A KEGG organism pathway
Organism: Carassius auratus (goldfish) (Eukaryotes > Animals > Fishes > Cypriniformes) (part 3 of 3)
Genes are placed on KEGG's reference pathway by orthology. The organism may not use every step.

Genes
113075496: dual specificity mitogen-activated protein kinase kinase 6-like [K04433; EC 2.7.12.2]
113076076: Ras-related protein M-Ras [K07831]
113076184: TGF-beta receptor type-1-like [K04674; EC 2.7.11.30]
113076290: voltage-dependent calcium channel P/Q type alpha-1A [K04344]
cacna1ea (113076345): voltage-dependent R-type calcium channel subunit alpha-1E isoform X1 [K04852]
113076398: ephrin-A1-like [K05462]
113076440: voltage-dependent calcium channel L type alpha-1F [K04853]
mapk14a (113076476): mitogen-activated protein kinase 14A isoform X1 [K04441; EC 2.7.11.24]
113076529: ephrin-A3-like [K05462]
113076543: serine\/threonine-protein phosphatase 2B catalytic subunit alpha isoform-like isoform X1 [K04348; EC 3.1.3.16]
113076709: RAC-gamma serine\/threonine-protein kinase-like [K04456; EC 2.7.11.1]
113076743: serine\/threonine-protein kinase PAK 1-like [K04409; EC 2.7.11.1]
113077162: ephrin-A4-like [K05462]
113077182: insulin [K04526]
113077395: voltage-dependent calcium channel alpha-2/delta-2 [K04859]
113077504: Rap guanine nucleotide exchange factor 2 [K08018]
113077627: insulin-like growth factor I isoform X1 [K13769]
113077641: Ras-related protein M-Ras [K07831]
cacna1ha (113078107): voltage-dependent calcium channel T type alpha-1H [K04855]
113078253: fibroblast growth factor receptor 2-like [K05094; EC 2.7.10.1]
113078257: transcriptional regulator Myc-B-like [K04377]
113078680: platelet-derived growth factor receptor alpha-like [K04363; EC 2.7.10.1]
113078801: MDS1 and EVI1 complex locus protein EVI1-A-like isoform X1 [K04462; EC 2.1.1.367]
113079021: dual specificity mitogen-activated protein kinase kinase 7-like isoform X1 [K04431; EC 2.7.12.2]
113079077: serine\/threonine-protein kinase B-raf-like isoform X1 [K04365; EC 2.7.11.1]
113079136: Ras GTPase-activating protein 1 [K04352]
113079157: voltage-dependent calcium channel L type alpha-1F [K04853]
113079191: MADS-box transcription enhancer factor 2C [K04454]
113079568: guanine nucleotide-binding protein subunit alpha-12 [K04346]
113079629: protein kinase C beta type-like [K19662; EC 2.7.11.13]
113079824: voltage-dependent calcium channel alpha-2/delta-1 [K04858]
113079826: hepatocyte growth factor-like [K05460]
113079849: voltage-dependent calcium channel gamma-3 [K04868]
113080116: interleukin-1 receptor-associated kinase 1-like isoform X1 [K04730; EC 2.7.11.1]
113080235: transcription factor p65 [K04735]
113080237: mitogen-activated protein kinase kinase kinase 11-like [K04419; EC 2.7.11.25]
113080372: Ras-specific guanine nucleotide-releasing factor 2 [K12326]
113080396: ribosomal protein S6 kinase alpha-1-like isoform X1 [K04373; EC 2.7.11.1]
113081198: glial cell derived neurotrophic factor [K05452]
113081272: voltage-dependent calcium channel alpha-2/delta-2 [K04859]
113081324: interleukin-1 receptor-associated kinase 1-like isoform X1 [K04730; EC 2.7.11.1]
113081684: cell division control protein 42 homolog [K04393]
113082376: tumor necrosis factor receptor superfamily member 6 [K04390]
traf2b (113083521): TNF receptor-associated factor 2 isoform X1 [K03173; EC 2.3.2.27]
113083541: GTPase NRas-like [K07828]
113083585: transcription factor p65 [K04735]
113084010: BDNF\/NT-3 growth factors receptor-like [K04360; EC 2.7.10.1]
113085231: MAP kinase-activated protein kinase 5 [K04442; EC 2.7.11.1]
rps6ka4 (113085940): ribosomal protein S6 kinase alpha-4-like [K16510; EC 2.7.11.1]
113086109: dual specificity protein phosphatase 8-like [K04459; EC 3.1.3.16, 3.1.3.48]
113086959: cytosolic phospholipase A2 gamma-like [K16342; EC 3.1.1.4]
113086991: cytosolic phospholipase A2 gamma-like [K16342; EC 3.1.1.4]
113087107: cytosolic phospholipase A2 gamma-like [K16342; EC 3.1.1.4]
113087123: cytosolic phospholipase A2 gamma-like [K16342; EC 3.1.1.4]
113087139: cytosolic phospholipase A2 zeta-like [K16342; EC 3.1.1.4]
113087155: cytosolic phospholipase A2 gamma-like [K16342; EC 3.1.1.4]
113087728: voltage-dependent calcium channel L type alpha-1F [K04853]
113088985: guanine nucleotide-binding protein subunit alpha-12-like [K04346]
113089156: voltage-dependent calcium channel R type alpha-1E [K04852]
113089654: voltage-dependent calcium channel T type alpha-1I [K04856]
tab1 (113089857): TAK1-binding protein 1 [K04403]
113089883: voltage-dependent calcium channel gamma-2 [K04867]
113089994: cyclic AMP-dependent transcription factor ATF-4 [K04374]
113090041: platelet derived growth factor C/D [K05450]
113090802: tumor necrosis factor-like [K03156]
113090865: dual specificity protein phosphatase 3-like [K17614; EC 3.1.3.16, 3.1.3.48]
artn (113091084): artemin [K25415]
113091165: voltage-dependent calcium channel R type alpha-1E [K04852]
113091204: fibroblast growth factor 10-like [K04358]
113091288: cellular tumor antigen p53-like isoform X1 [K04451]
113091344: serine\/threonine-protein kinase A-Raf-like [K08845; EC 2.7.11.1]
113091393: mitogen-activated protein kinase kinase kinase 20-like [K04424; EC 2.7.11.25]
113091431: ribosomal protein S6 kinase alpha-3-like [K04373; EC 2.7.11.1]
rasgrf1 (113091662): Ras-specific guanine nucleotide-releasing factor 1 [K04349]
113091666: receptor tyrosine-protein kinase erbB-3-like [K05084; EC 2.7.10.1]
113091881: serine/threonine kinase 3 [K04412]
angpt2a (113091950): angiopoietin 2 [K05466]
113092116: guanine nucleotide-binding protein subunit alpha-12-like [K04346]
113092159: voltage-dependent calcium channel alpha-2/delta-2 [K04859]
113092195: voltage-dependent calcium channel gamma-7 [K04872]
113092196: voltage-dependent calcium channel gamma-8 [K04873]
113092198: voltage-dependent calcium channel gamma-6 [K04871]
113092214: ephrin-A5b [K05462]
map3k2 (113092298): mitogen-activated protein kinase kinase kinase 2-like [K04420; EC 2.7.11.25]
113092486: mitogen-activated protein kinase 14A-like [K04441; EC 2.7.11.24]
113092711: epidermal growth factor receptor-like [K04361; EC 2.7.10.1]
map3k14b (113092744): STE20-like serine\/threonine-protein kinase [K04466; EC 2.7.11.25]
113092932: platelet derived growth factor C/D [K05450]
113092998: voltage-dependent calcium channel beta-3 [K04864]
arrb2a (113093060): beta-arrestin [K04439]
113093139: transcription factor p65 [K04735]
113093140: mitogen-activated protein kinase kinase kinase 11-like [K04419; EC 2.7.11.25]
113093289: mitogen-activated protein kinase 12-like [K04441; EC 2.7.11.24]
113093357: protein kinase C beta type-like isoform X1 [K19662; EC 2.7.11.13]
113093564: voltage-dependent calcium channel gamma-3 [K04868]
113093578: insulin-like growth factor 1 [K05459]
113093589: receptor tyrosine-protein kinase erbB-4-like [K05085; EC 2.7.10.1]
113093884: voltage-dependent calcium channel beta-4 [K04865]
113093942: heat shock 70 kDa protein 1-like [K03283]
113093954: voltage-dependent calcium channel L type alpha-1S [K04857]
113094066: nerve growth factor, beta [K02582]
pgfa (113094133): placenta growth factor [K16859]
mapkapk5 (113094267): MAP kinase-activated protein kinase 5 isoform X1 [K04442; EC 2.7.11.1]
113094578: cytosolic phospholipase A2 zeta-like [K16342; EC 3.1.1.4]
113094667: inhibitor of nuclear factor kappa-B kinase subunit gamma [K07210]
113094715: filamin-A-like [K04437]
113094734: tumor necrosis factor receptor superfamily member 1A [K03158]
113094956: ephrin-A5b-like [K05462]
113094957: growth arrest and DNA damage-inducible protein GADD45 gamma-like [K04402]
113094959: growth arrest and DNA damage-inducible protein GADD45 gamma-like [K04402]
113094989: vascular endothelial growth factor C/D [K05449]
113095144: TAK1-binding protein 1 [K04403]
cacna1ib (113095152): voltage-dependent calcium channel T type alpha-1I [K04856]
atf4 (113095179): cyclic AMP-dependent transcription factor ATF-4 [K04374]
113095180: voltage-dependent calcium channel gamma-2 [K04867]
113095282: transforming growth factor, alpha [K08774]
113095780: mitogen-activated protein kinase kinase kinase kinase 3-like isoform X1 [K04406; EC 2.7.11.1]
113096367: growth arrest and DNA damage-inducible protein GADD45 gamma-like [K04402]
epha2a (113096455): ephrin type-A receptor 2-like isoform X1 [K05103; EC 2.7.10.1]
113096580: serine\/threonine-protein kinase PAK 2-like [K04410; EC 2.7.11.1]
113097097: cAMP-dependent protein kinase catalytic subunit alpha-like isoform X1 [K04345; EC 2.7.11.11]
113097181: mitogen-activated protein kinase kinase kinase 14-like isoform X1 [K04466; EC 2.7.11.25]
113097315: proto-oncogene protein c-fos [K04379]
113097335: proto-oncogene protein c-fos [K04379]
cacng4a (113097477): voltage-dependent calcium channel gamma-4 [K04869]
cacng1a (113097488): voltage-dependent calcium channel gamma-1 [K04866]
cacng5a (113097497): voltage-dependent calcium channel gamma-5 [K04870]
prkcaa (113097507): protein kinase C alpha type-like [K02677; EC 2.7.11.13]
113097560: mitogen-activated protein kinase 8 interacting protein 1 [K04434]
gng12b (113097673): guanine nucleotide-binding protein G(I)\/G(S)\/G(O) subunit gamma-12-like [K04347]
gadd45ab (113097725): growth arrest and DNA damage-inducible protein GADD45 alpha-like [K04402]
grb2a (113097902): growth factor receptor-bound protein 2 [K04364]
113098179: dual specificity mitogen-activated protein kinase kinase 7-like isoform X1 [K04431; EC 2.7.12.2]
113098384: beta-arrestin [K04439]
113098406: ribosomal protein S6 kinase alpha-4-like isoform X1 [K16510; EC 2.7.11.1]
113098897: cellular tumor antigen p53-like [K04451]
113098972: Ras-related C3 botulinum toxin substrate 3 [K07861]
113099578: mitogen-activated protein kinase kinase kinase 3-like [K04421; EC 2.7.11.25]
113099580: myeloid differentiation primary response protein MyD88 [K04729]
113099586: cell division control protein 42 homolog [K04393]
113099701: voltage-dependent calcium channel P/Q type alpha-1A [K04344]
113099711: insulin receptor-like [K04527; EC 2.7.10.1]
113099721: Ras-related protein M-Ras [K07831]
113100762: mitogen-activated protein kinase 14A-like isoform X1 [K04441; EC 2.7.11.24]
113101088: dual specificity mitogen-activated protein kinase kinase 4-like isoform X1 [K04430; EC 2.7.12.2]
113102096: insulin-like growth factor 1 receptor [K05087; EC 2.7.10.1]
113102263: DNA damage-inducible transcript 3 [K04452]
113102919: Ras-related C3 botulinum toxin substrate 3 [K07861]
113102985: DNA damage-inducible transcript 3 [K04452]
113103336: angiopoietin 1 [K05465]
113103988: voltage-dependent calcium channel alpha-2/delta-2 [K04859]
ngfb (113105115): nerve growth factor, beta [K02582]
fgf19 (113105332): fibroblast growth factor 19 [K22603]
113105394: mitogen-activated protein kinase kinase kinase 11-like [K04419; EC 2.7.11.25]
113105396: transcription factor p65 [K04735]
map4k2 (113105500): mitogen-activated protein kinase kinase kinase kinase 2-like isoform X1 [K04414; EC 2.7.11.1]
ecsit (113105507): evolutionarily conserved signaling intermediate in Toll pathway, mitochondrial-like isoform X1 [K04405]
113105560: insulin-like growth factor 1 receptor isoform X1 [K05087; EC 2.7.10.1]
113105596: caspase-3-like [K02187; EC 3.4.22.56]
arrb2b (113105802): beta-arrestin [K04439]
bdnf (113105966): brain-derived neurotrophic factor isoform X1 [K04355]
map2k5 (113106008): dual specificity mitogen-activated protein kinase kinase 5 isoform X1 [K04463; EC 2.7.12.2]
113106033: nuclear factor of activated T-cells, cytoplasmic 3 [K17333]
ptpn5 (113106124): tyrosine-protein phosphatase non-receptor type 5-like isoform X1 [K18018; EC 3.1.3.48]
113106157: fibroblast growth factor 20-like [K04358]
113106201: fibroblast growth factor 20-like [K04358]
traf6 (113106240): TNF receptor-associated factor 6-like [K03175; EC 2.3.2.27]
igf2a (113106245): insulin-like growth factor II [K13769]
hrasb (113106249): GTPase HRas [K02833]
113106392: RAS guanyl-releasing protein 2-like [K12361]
cacnb2a (113106401): voltage-dependent calcium channel beta-2 [K04863]
fgf4 (113106507): fibroblast growth factor 4 [K04358]
fgf3 (113106508): fibroblast growth factor 3 [K04358]
113106610: mast\/stem cell growth factor receptor kita-like [K05091; EC 2.7.10.1]
113106949: Rap guanine nucleotide exchange factor 2 [K08018]
ikbkb (113106968): inhibitor of nuclear factor kappa-B kinase subunit beta-like [K07209; EC 2.7.11.10]
113106976: mast\/stem cell growth factor receptor kita-like [K05091; EC 2.7.10.1]
113106980: GTPase NRas-like [K07828]
113106988: mitogen-activated protein kinase 13-like [K04441; EC 2.7.11.24]
113107010: ETS domain-containing protein Elk-1 [K04375]
irak1 (113107031): interleukin-1 receptor-associated kinase 1-like [K04730; EC 2.7.11.1]
113107060: insulin-like growth factor I isoform X1 [K13769]
113107146: insulin-like growth factor II isoform X1 [K13769]
mknk2b (113107242): MAP kinase-interacting serine\/threonine-protein kinase 2-like [K04372; EC 2.7.11.1]
113107268: voltage-dependent calcium channel L type alpha-1S [K04857]
fgfr1a (113107281): fibroblast growth factor receptor 1-A-like isoform X1 [K04362; EC 2.7.10.1]
fgf17 (113107308): fibroblast growth factor 17 isoform X1 [K04358]
mapkapk2b (113107370): MAP kinase-activated protein kinase 2-like [K04443; EC 2.7.11.1]
113107417: BDNF\/NT-3 growth factors receptor-like [K04360; EC 2.7.10.1]
113107537: Ras-related protein Rap-1A [K04353]
113107563: heat shock 70 kDa protein 1-like [K03283]
113107582: voltage-dependent calcium channel L type alpha-1S [K04857]
113107614: heat shock 70 kDa protein 1-like [K03283]
113107629: mitogen-activated protein kinase 14A-like isoform X1 [K04441; EC 2.7.11.24]
113107679: growth arrest and DNA damage-inducible protein GADD45 gamma-like [K04402]
113107750: dual specificity protein phosphatase 2-like [K04459; EC 3.1.3.16, 3.1.3.48]
113107754: Ras-related protein Rap-1A [K04353]
cacna2d3a (113107862): voltage-dependent calcium channel subunit alpha-2/delta-3 [K04860]
cacna1db (113107872): voltage-dependent calcium channel L type alpha-1D [K04851]
113107926: insulin-like growth factor 1 [K05459]
113108221: interleukin 1 receptor type I [K04386]
113108224: interleukin 1 receptor type I [K04386]
113108225: interleukin 1 receptor type I [K04386]
map3k13 (113108228): mitogen-activated protein kinase kinase kinase 13-like isoform X1 [K04422; EC 2.7.11.25]
erbb4b (113108374): receptor tyrosine-protein kinase erbB-4-like isoform X1 [K05085; EC 2.7.10.1]
113108385: TGF-beta receptor type-2-like [K04388; EC 2.7.11.30]
113108401: voltage-dependent calcium channel beta-4 [K04865]
mrasa (113108673): Ras-related protein M-Ras [K07831]
atf2 (113109105): cyclic AMP-dependent transcription factor ATF-2 isoform X1 [K04450]
113109115: mitogen-activated protein kinase kinase kinase 20-like [K04424; EC 2.7.11.25]
map3k12 (113109148): mitogen-activated protein kinase kinase kinase 12-like isoform X1 [K04423; EC 2.7.11.25]
113109285: interleukin 1 receptor type I [K04386]
map3k1 (113109546): mitogen-activated protein kinase kinase kinase 1-like isoform X1 [K04416; EC 2.7.11.25]
fgf18b (113109767): fibroblast growth factor 18-like [K04358]
113109787: serine\/threonine-protein phosphatase 2B catalytic subunit gamma isoform-like isoform X1 [K04348; EC 3.1.3.16]
hspa8 (113109905): heat shock cognate 71 kDa protein [K03283]
113110086: RAC-beta serine\/threonine-protein kinase-like isoform X1 [K04456; EC 2.7.11.1]
113110101: glial cell derived neurotrophic factor [K05452]
113110125: RAC-beta serine\/threonine-protein kinase-like isoform X1 [K04456; EC 2.7.11.1]
113110238: fibroblast growth factor receptor 1-A-like isoform X1 [K04362; EC 2.7.10.1]
113110275: Ras GTPase-activating protein 1 [K04352]
113110287: MADS-box transcription enhancer factor 2C [K04454]
113110504: interleukin-1 beta-like [K04519]
113110505: interleukin-1 beta-like [K04519]
113110506: interleukin-1 beta-like isoform X1 [K04519]
113110507: interleukin-1 beta-like [K04519]
113110612: son of sevenless [K03099]
113110616: son of sevenless [K03099]
113110670: LOW QUALITY PROTEIN: MAP kinase-interacting serine\/threonine-protein kinase 1-like [K04372; EC 2.7.11.1]
113110691: neurturin [K25414]
113110695: growth arrest and DNA damage-inducible protein GADD45 beta-like isoform X1 [K04402]
113110760: growth arrest and DNA damage-inducible protein GADD45 beta-like isoform X1 [K04402]
cacna1da (113110814): voltage-dependent calcium channel L type alpha-1D [K04851]
cacna2d3 (113110816): voltage-dependent calcium channel alpha-2/delta-3 [K04860]
113110851: ETS domain-containing protein Elk-4 [K04376]
113110861: cell division control protein 42 homolog isoform X1 [K04393]
113110933: MAP kinase-activated protein kinase 2-like [K04444; EC 2.7.11.1]
113110969: ephrin-A2-like [K05462]
cacna1ab (113111049): voltage-dependent calcium channel P/Q type alpha-1A [K04344]
113111060: mitogen-activated protein kinase kinase kinase kinase 3-like isoform X1 [K04406; EC 2.7.11.1]
vegfd (113111079): vascular endothelial growth factor C/D [K05449]
csf1a (113111209): macrophage colony-stimulating factor 1 [K05453]
113111235: MAP kinase-activated protein kinase 2 [K04443; EC 2.7.11.1]
113111320: neurturin [K25414]
113111385: transcription factor jun-D [K04449]
cacna1g (113111501): voltage-dependent calcium channel T type alpha-1G [K04854]
113111509: dual specificity protein phosphatase 3-like [K17614; EC 3.1.3.16, 3.1.3.48]
113111557: protein phosphatase 1B-like isoform X1 [K04461; EC 3.1.3.16]
113111626: dual specificity mitogen-activated protein kinase kinase 6-like isoform X1 [K04433; EC 2.7.12.2]
113111658: dual specificity mitogen-activated protein kinase kinase 6-like isoform X1 [K04433; EC 2.7.12.2]
113111815: ephrin-A5b-like isoform X1 [K05462]
113111840: mitogen-activated protein kinase kinase kinase 8-like [K04415; EC 2.7.11.25]
113111896: receptor tyrosine-protein kinase erbB-2-like [K05083; EC 2.7.10.1]
113111904: tumor necrosis factor receptor superfamily member 16 [K02583]
113111907: transcription factor jun-D [K04449]
113111917: ras-related C3 botulinum toxin substrate 1-like [K04392]
113111979: microtubule-associated protein tau-like isoform X1 [K04380]
113111996: mitogen-activated protein kinase 7-like [K04464; EC 2.7.11.24]
map2k4b (113112012): dual specificity mitogen-activated protein kinase kinase 4-like isoform X1 [K04430; EC 2.7.12.2]
113112062: mitogen-activated protein kinase 8-like isoform X1 [K04440; EC 2.7.11.24]
113112072: Ras-related C3 botulinum toxin substrate 3 [K07861]
srfb (113112299): serum response factor [K04378]
113112367: fibroblast growth factor receptor 2-like isoform X1 [K05093; EC 2.7.10.1]
113112374: fibroblast growth factor receptor 2-like isoform X1 [K05093; EC 2.7.10.1]
113112398: protein phosphatase 1A isoform X1 [K04457; EC 3.1.3.16]
113112475: son of sevenless [K03099]
113112491: mitogen-activated protein kinase kinase kinase 9-like [K04417; EC 2.7.11.25]
113112502: mitogen-activated protein kinase kinase kinase 4-like isoform X1 [K04428; EC 2.7.11.25]
113112505: neurturin [K25414]
113112557: mitogen-activated protein kinase 8B isoform X1 [K04440; EC 2.7.11.24]
113112569: protein phosphatase 1A isoform X1 [K04457; EC 3.1.3.16]
113112635: fibroblast growth factor 8-like isoform X1 [K04358]
113112663: proto-oncogene tyrosine-protein kinase receptor Ret-like isoform X1 [K05126; EC 2.7.10.1]
113112701: inhibitor of nuclear factor kappa-B kinase subunit alpha [K04467; EC 2.7.11.10]
113112768: nuclear factor of kappa light polypeptide gene enhancer in B-cells 2 [K04469]
ppm1ba (113112797): protein phosphatase 1B isoform X1 [K04461; EC 3.1.3.16]
113112806: RAC-gamma serine\/threonine-protein kinase-like [K04456; EC 2.7.11.1]
113112832: ragulator complex protein LAMTOR3 [K04370]
113112845: LOW QUALITY PROTEIN: fibroblast growth factor receptor 3-like [K05094; EC 2.7.10.1]
113112853: vascular endothelial growth factor C/D [K05449]
113112901: M-phase inducer phosphatase 1-like [K05866; EC 3.1.3.48]
113112990: mitogen-activated protein kinase kinase kinase 21-like isoform X1 [K17534; EC 2.7.11.25]
113113004: ribosomal protein S6 kinase alpha-2-like [K04373; EC 2.7.11.1]
ppp3r1a (113113102): serine/threonine-protein phosphatase 2B regulatory subunit [K06268]
113113375: vascular endothelial growth factor receptor 3-like isoform X1 [K05097; EC 2.7.10.1]
113113377: dual specificity protein phosphatase 1-like [K21278; EC 3.1.3.16, 3.1.3.48]
113113382: fibroblast growth factor 16 [K04358]
113113399: fibroblast growth factor 16-like [K04358]
113113429: ribosomal protein S6 kinase alpha-6-like [K04373; EC 2.7.11.1]
113113438: traf2 and NCK-interacting protein kinase-like isoform X1 [K04407; EC 2.7.11.1]
flt4 (113113501): vascular endothelial growth factor receptor 3 [K05097; EC 2.7.10.1]
dusp1 (113113503): dual specificity protein phosphatase 1-A-like [K21278; EC 3.1.3.16, 3.1.3.48]
113113510: traf2 and NCK-interacting protein kinase-like isoform X1 [K04407; EC 2.7.11.1]
rps6kal (113113540): ribosomal protein S6 kinase alpha-6 [K04373; EC 2.7.11.1]
113113642: fibroblast growth factor 18-like isoform X1 [K04358]
csf1ra (113113653): macrophage colony-stimulating factor 1 receptor [K05090; EC 2.7.10.1]
113113654: platelet-derived growth factor receptor beta-like [K05089; EC 2.7.10.1]
113113679: tumor necrosis factor receptor superfamily member 6 [K04390]
113113693: ras guanyl-releasing protein 3-like [K12362]
113113737: serine\/threonine-protein phosphatase 2B catalytic subunit alpha isoform-like isoform X1 [K04348; EC 3.1.3.16]
tgfb5 (113113758): transforming growth factor beta-2-like [K13376]
113113772: fibroblast growth factor 18-like isoform X1 [K04358]
113113788: caspase-7-like [K02187; EC 3.4.22.56]
113113799: caspase-7-like [K02187; EC 3.4.22.56]
113113844: nuclear factor NF-kappa-B p105 subunit [K02580]
kdrl (113113945): vascular endothelial growth factor receptor kdr-like [K05096; EC 2.7.10.1]
113114031: Rap guanine nucleotide exchange factor 2 [K08018]
egf (113114148): epidermal growth factor [K04357]
insb (113114193): insulin [K04526]
fgf1a (113114304): putative fibroblast growth factor 1 [K18496]
113114389: epidermal growth factor receptor-like isoform X1 [K04361; EC 2.7.10.1]
113114424: fibroblast growth factor 2-like [K18497]
113114425: fibroblast growth factor 2-like [K18497]
113114506: fibroblast growth factor 20-like [K04358]
113114523: fibroblast growth factor 20-like [K04358]
pdgfd (113114617): platelet-derived growth factor D isoform X1 [K05450]
113114622: interleukin 1 receptor accessory protein [K04723]
113114631: guanine nucleotide-binding protein G(I)\/G(S)\/G(O) subunit gamma-12-like [K04347]
113114643: growth arrest and DNA damage-inducible protein GADD45 alpha-like [K04402]
113114663: artemin [K25415]
113114806: serine\/threonine-protein kinase NLK isoform X1 [K04468; EC 2.7.11.24]
113114811: neurofibromin 1 [K08052]
hsc70 (113114922): heat shock cognate 71 kDa protein-like [K03283]
mecom (113114962): MDS1 and EVI1 complex locus protein EVI1-A-like isoform X1 [K04462; EC 2.1.1.367]
113115007: serine\/threonine-protein kinase TAO1-like [K04429; EC 2.7.11.1]
113115033: C-crk adapter molecule crk [K04438]
113115191: transcription factor RelB [K09253]
113115288: protein phosphatase 1A-like [K04457; EC 3.1.3.16]
arrb1 (113115330): beta-arrestin [K04439]
113115385: serine\/threonine-protein phosphatase 5 [K04460; EC 3.1.3.16]
113115386: transforming growth factor beta-1-like [K13375]
ntrk1 (113115732): high affinity nerve growth factor receptor-like [K03176; EC 2.7.10.1]
113115927: cytosolic phospholipase A2 isoform X1 [K16342; EC 3.1.1.4]
tgfbr2b (113115942): TGF-beta receptor type-2-like [K04388; EC 2.7.11.30]
113115999: mitogen-activated protein kinase kinase kinase 5-like [K04426; EC 2.7.11.25]
113116047: MAP kinase-interacting serine\/threonine-protein kinase 2-like isoform X1 [K04372; EC 2.7.11.1]
cdc42l (113116067): cell division control protein 42 homolog [K04393]
113116145: stathmin-like [K04381]
113116195: angiopoietin 1 [K05465]
tnfrsf1a (113116243): tumor necrosis factor receptor superfamily member 1A [K03158]
nradd (113116305): tumor necrosis factor receptor superfamily member 16 [K02583]
prkcg (113116357): protein kinase C gamma type-like [K19663; EC 2.7.11.13]
cacng7b (113116358): voltage-dependent calcium channel gamma-7 [K04872]
cacng8b (113116359): voltage-dependent calcium channel gamma-8 [K04873]
cacng6b (113116361): voltage-dependent calcium channel gamma-6 [K04871]
efna4 (113116473): ephrin-A4-like [K05462]
efna3b (113116474): ephrin-A3-like [K05462]
efna1b (113116476): ephrin-A1-like [K05462]
113116533: transforming growth factor beta-2-like [K13376]
113116535: vascular endothelial growth factor A-A-like isoform X1 [K05448]
113116701: TGF-beta receptor type-1-like [K04674; EC 2.7.11.30]
113116939: transforming growth factor beta-3 [K13377]
113116944: proto-oncogene protein c-fos [K04379]
pgfb (113117082): placenta growth factor [K16859]
113117133: ras guanyl-releasing protein 3-like [K12362]
pla2g4f.1 (113117207): cytosolic phospholipase A2 zeta-like [K16342; EC 3.1.1.4]
113117216: ribosomal protein S6 kinase alpha-1 isoform X1 [K04373; EC 2.7.11.1]
113117320: ribosomal protein S6 kinase alpha-5-like [K04445; EC 2.7.11.1]
113117349: ephrin-A2-like isoform X1 [K05462]
map4k3b (113117494): mitogen-activated protein kinase kinase kinase kinase 3-like isoform X1 [K04406; EC 2.7.11.1]
fas (113117515): tumor necrosis factor receptor superfamily member 6 [K04390]
akt1 (113117798): RAC-alpha serine\/threonine-protein kinase-like [K04456; EC 2.7.11.1]
113117811: RAC-alpha serine\/threonine-protein kinase-like [K04456; EC 2.7.11.1]
pla2g4f.2 (113117853): cytosolic phospholipase A2 zeta-like [K16342; EC 3.1.1.4]
113118048: fibroblast growth factor 7-like [K04358]
113118097: voltage-dependent calcium channel beta-2 [K04863]
113118104: serine\/threonine-protein kinase PAK 1-like [K04409; EC 2.7.11.1]
113118178: mitogen-activated protein kinase 8 interacting protein 2 [K04435]
113118203: voltage-dependent calcium channel alpha-2/delta-1 [K04858]
113118204: hepatocyte growth factor-like isoform X1 [K05460]
mapk12a (113118260): mitogen-activated protein kinase 12 [K04441; EC 2.7.11.24]
113118297: transcriptional regulator Myc-B-like [K04377]
map2k1 (113118360): dual specificity mitogen-activated protein kinase kinase 1 [K04368; EC 2.7.12.2]
113118396: insulin-like growth factor 1 receptor isoform X1 [K05087; EC 2.7.10.1]
113118451: RAS guanyl-releasing protein 1-like isoform X1 [K04350]
113118465: mitogen-activated protein kinase kinase kinase 10-like [K04418; EC 2.7.11.25]
akt2 (113118592): RAC-beta serine\/threonine-protein kinase-like [K04456; EC 2.7.11.1]
rasa2 (113118603): Ras GTPase-activating protein 2 [K08053]
113118618: dual specificity protein phosphatase 8-like [K04459; EC 3.1.3.16, 3.1.3.48]
113119140: stathmin-like isoform X1 [K04381]
113119199: insulin receptor-like [K04527; EC 2.7.10.1]
113119250: angiopoietin 1 [K05465]
113119344: serine\/threonine-protein kinase PAK 2-like [K04410; EC 2.7.11.1]
113119348: serine\/threonine-protein kinase PAK 2-like [K04410; EC 2.7.11.1]
angpt2b (113119407): angiopoietin 2 [K05466]
stk3 (113119464): serine/threonine kinase 3 [K04412]
113119567: growth arrest and DNA damage-inducible protein GADD45 beta-like [K04402]
113119703: TGF-beta receptor type-2-like [K04388; EC 2.7.11.30]
113119794: death-associated protein 6 [K02308]
113119848: death-associated protein 6 [K02308]
efna3a (113119988): ephrin-A3-like [K05462]
113119989: ephrin-A1-like [K05462]
113120110: nuclear factor of activated T-cells, cytoplasmic 1 [K04446]
tnfa (113120270): tumor necrosis factor-like [K03156]
dusp10 (113120577): dual specificity protein phosphatase 10-like [K20216; EC 3.1.3.16, 3.1.3.48]
113120645: proto-oncogene protein c-fos [K04379]
113120646: proto-oncogene protein c-fos [K04379]
113120887: protein max isoform X1 [K04453]
113120986: platelet-derived growth factor receptor alpha isoform X1 [K04363; EC 2.7.10.1]
113120987: mast\/stem cell growth factor receptor kita isoform X1 [K05091; EC 2.7.10.1]
113120988: vascular endothelial growth factor receptor 2 isoform X1 [K05098; EC 2.7.10.1]
113121010: mitogen-activated protein kinase kinase kinase 7-like isoform X1 [K04427; EC 2.7.11.25]
ppm1ab (113121030): protein phosphatase 1A-like [K04457; EC 3.1.3.16]
113121148: transcription factor AP-1 [K04448]
faslg (113121150): tumor necrosis factor ligand superfamily member 6-like [K04389]
113121267: RAC-alpha serine\/threonine-protein kinase [K04456; EC 2.7.11.1]

Compounds on the reference map, across all species
Calcium cation; Diacylglycerol; Lipopolysaccharide; 3',5'-Cyclic AMP; D-myo-Inositol 1,4,5-trisphosphate

This pathway is MAPK signaling pathway - Carassius auratus (goldfish).
KEGG pathway caua04010

Related pathways
Phosphatidylinositol signaling system; Cell cycle; p53 signaling pathway; Apoptosis; Wnt signaling pathway
